DTTP biosynthesis in Roseivirga spongicola

Class: Pyrimidine metabolism. Proteins placed by automatic annotation (unreviewed entries).

Member: thymidylate synthase (EC 2.1.1.45). Genes: thyA (AWW68_16305, A0A150X639)
  dUMP + (6R)-5,10-methylene-5,6,7,8-tetrahydrofolate = 7,8-dihydrofolate + dTMP [RHEA:12104]
